Organism: Marinobacterium mangrovicola. Proteins placed by automatic annotation (unreviewed entries).

Sub-pathway: L-glutamate and succinate from L-arginine
Step 2 of 5: N-succinylarginine dihydrolase (EC 3.5.3.23). Genes: astB (CLV83_0483, A0A4R1GJE4)
  N(2)-succinyl-L-arginine + 2 H2O + 2 H(+) = N(2)-succinyl-L-ornithine + 2 NH4(+) + CO2 [RHEA:19533]
Step 4 of 5: succinylglutamate-semialdehyde dehydrogenase (EC 1.2.1.71). Genes: astD (CLV83_0484, A0A4R1GNF6)
  N-succinyl-L-glutamate 5-semialdehyde + NAD(+) + H2O = N-succinyl-L-glutamate + NADH + 2 H(+) [RHEA:10812]

Pathway: L-arginine degradation via AST pathway (amino-acid degradation) in Marinobacterium mangrovicola.
